Protein lipoylation via endogenous pathway in Chloroherpeton thalassium ATCC 35110

Class: Protein modification. Proteins placed by automatic annotation (unreviewed entries).

Sub-pathway: protein N(6)-(lipoyl)lysine from octanoyl-[acyl-carrier-protein]
Step 1 of 2: lipoyl(octanoyl) transferase (EC 2.3.1.181). Genes: lipB (Ctha_0430, B3QUJ5)
  octanoyl-[ACP] + L-lysyl-[protein] = N(6)-octanoyl-L-lysyl-[protein] + holo-[ACP] + H(+) [RHEA:17665]
Step 2 of 2: lipoyl synthase (EC 2.8.1.8). Genes: lipA (Ctha_2201, B3QVZ8)
  [[Fe-S] cluster scaffold protein carrying a second [4Fe-4S](2+) cluster] + N(6)-octanoyl-L-lysyl-[protein] + 2 oxidized [2Fe-2S]-[ferredoxin] + 2 S-adenosyl-L-methionine + 4 H(+) = [[Fe-S] cluster scaffold protein] + N(6)-[(R)-dihydrolipoyl]-L-lysyl-[protein] + 4 Fe(3+) + 2 hydrogen sulfide + 2 5'-deoxyadenosine + 2 L-methionine + 2 reduced [2Fe-2S]-[ferredoxin] [RHEA:16585]
